germacrene biosynthesis

Organism: Zea mays M37W
Source: MaizeGDB_E2P2_M37W E2P2 pathway table (computationally predicted pathway/genome database)

Reaction steps:
1. (2E,6E)-farnesyl diphosphate => (E,E)-germacrene B + diphosphate (EC 4.2.3.71; RXN-8553)
   enzyme: (E,E)-germacrene B synthase, encoded by Zm00032ab092570, Zm00032ab092840
2. (2E,6E)-farnesyl diphosphate => germacrene C + diphosphate (EC 4.2.3.60; RXN-8561)
   no enzyme is linked to this step in the database
3. (2E,6E)-farnesyl diphosphate => (-)-germacrene D + diphosphate (EC 4.2.3.75; RXN-8562)
   no enzyme is linked to this step in the database
4. (2E,6E)-farnesyl diphosphate => (+)-germacrene D + diphosphate (EC 4.2.3.77; RXN-8939)
   enzyme: (+)-germacrene D synthase, encoded by Zm00032ab092570, Zm00032ab092840
5. (2E,6E)-farnesyl diphosphate => (+)-(R)-germacrene-A + diphosphate (EC 4.2.3.23; RXN-11527)
   no enzyme is linked to this step in the database

Genes (2): Zm00032ab092570, Zm00032ab092840

Identifier: PWY-5733
Synonyms: germacrene pathway
Pathway class: Sesquiterpenoid Biosynthesis
Linked pathways: germacrene A -> costunolide biosynthesis I; (2E,6E)-farnesyl diphosphate -> trans, trans-farnesyl diphosphate biosynthesis
Expected taxonomic range: Magnoliopsida
Expected taxonomic range: Magnoliopsida
References: PMID 14756770, 16839518, 9701594, 12127586, 9482865, 12031443

Summary (from the reference record of this pathway):
Germacrenes are the bitter sesquiterpene olefins produced by a number of plants as compounds that possess antifeedant, antimicrobial and insecticidal properties and they are also insect pheromones. There are 4 known types of germacrenes, germacrene A, (E,E)-germacrene B, germacrene C, (-)-germacrene D, which are unstable due to their susceptibility to proton-induced cyclization towards α-selinen and β-selinene [PMID 9701594]. Most of these compounds can exist as enantiomers. germacrene A is postulated to be an intermediate bound to sesquiterpene cyclase in biosynthesis of patchoulol, aristolochene, capsidiol and vetispiradiene. (-)-germacrene D role in insect response studies shows that, the insect neurons targetting this compound, is highly selective for it amongst a host of similar compounds and conveys the significance of compounds as biological signals to the insects. Germacrene synthases, the specific sesquiterpene synthase that cyclizes (2E,6E)-farnesyl diphosphate into germacrenes have been isolated from a number of plants including, Solidago canadensis [PMID 12127586], Solanum lycopersicum [PMID 9482865], Lactuca sativa [PMID 12031443] and others. The enantiomeric-specific synthases produce different enantiomeric products [PMID 16839518]. The biosynthesis of these compounds involves stereoselective oxidizing enzymes that might be useful as catalysts in organic syntheses [PMID 9701594]. Active site modification and mutagenesis studies show that subtle changes in the active site residues are necessary for carrying out the synthesis of enantiomeric germacrenes [PMID 12127586].
